Organism: Beta vulgaris
Source: MapMan bin assignment (PLAZA 5.0)

Genes assigned to this bin (1):
- EL10Ac9g21140

MapMan bin: Vesicle trafficking > post-Golgi trafficking > vesicle tethering > GARP/EARP complexes > component VPS53/HIT1
Identifier: 22.3.4.8.3
Parent bin: Vesicle trafficking > post-Golgi trafficking > vesicle tethering > GARP/EARP complexes
